Naphthalene degradation in Streptomyces sp HPH0547
Subsystem of AGORA2 Streptomyces sp HPH0547, a genome-scale metabolic model of Streptomyces sp HPH0547, version 2.01. It holds 3 reactions and 4 genes.

- 4-Hydroxymethylsalicylate + 2 H+ + NADH + O2 => 4-Hydroxymethylcatechol + CO2 + H2O + NAD+ in the cytosol. salicylate,NADH:oxygen oxidoreductase (EC 1.14.13.1), encoded by HMPREF1486_RS09940 or HMPREF1486_RS16500 or HMPREF1486_RS31660 or HMPREF1486_RS22105.
- 2 H+ + m-Cresotic acid + NADH + O2 => 4-Methylcatechol + CO2 + H2O + NAD+ in the cytosol. salicylate,NADH:oxygen oxidoreductase (EC 1.14.13.1), encoded by HMPREF1486_RS16500 or HMPREF1486_RS09940 or HMPREF1486_RS22105 or HMPREF1486_RS31660.
- 3-Methylsalicylate + 2 H+ + NADH + O2 => 3-Methylcatechol + CO2 + H2O + NAD+ in the cytosol. salicylate,NADH:oxygen oxidoreductase (EC 1.14.13.1), encoded by HMPREF1486_RS22105 or HMPREF1486_RS31660 or HMPREF1486_RS16500 or HMPREF1486_RS09940.